Caprolactam degradation in Vitis vinifera
Subsystem of Path2Models BMID000000140964, a genome-scale metabolic model of Vitis vinifera. It holds 1 reaction and 1 gene.
The model assigns no subsystems; reactions are grouped by the KEGG pathway of their KEGG reaction, so a group may be only a fragment of its pathway. Arrows are two-way because the pipeline did not curate directions.

- H(+) + NADH(2-) + 3-oxoadipyl-CoA(5-) ⇌ 3-hydroxyadipyl-CoA + NAD(+) in the intracellular. (S)-3-hydroxyacyl-CoA:NAD+ oxidoreductase (EC 1.1.1.157, 1.1.1.35), encoded by LOC100246999.